Tetrahydrofolate interconversion in Candidatus Korarchaeum cryptofilum OPF8

Class: One-carbon metabolism. Proteins placed by automatic annotation (unreviewed entries).

Other members. Genes: Kcr_0195 (B1L3C6)
